Protein pupylation in Gordonia asplenii

Class: Protein modification. Proteins placed by automatic annotation (unreviewed entries).

Other members. Genes: pafA (HH308_28460, A0A848L313)
